Organism: Mus musculus (translated from human by orthology)

Regulation collected from pathway and interaction resources:
1. Bmi1 (Polycomb complex protein BMI-1) activates [this gene product] [BioGRID, DOMINO, HINT, HPRD, HuRI, InnateDB, IntAct, Lit-BM-17, SPIKE; PMID 12589020, 17157253, 25843776, 16710298, 15386022, 15563468, 16359901, 16714294, 18650381, 20543829, 21772249, 22902369, 25355358, 26151332, 26496610, 28073915, 31093962, 33961781, 34155404, 34316702, 38528151, 12183370, 24457600, 22493164, 32296183, 16751658, 19636380, 20601937, 21676867, 22325352, 26468281, 27647897, 27705803, 20068231]
2. Bcor (BCL-6 corepressor) activates [this gene product] [HINT, InnateDB, SIGNOR; PMID 16943429, 26496610, 24457600, 17296600]
3. Auts2 acts on [this gene product] [HINT, IntAct, REACH; PMID 25519132, 34637754, 31301850]
4. Kdm2b (Lysine-specific demethylase 2B) activates [this gene product] [InnateDB, SIGNOR; PMID 24457600, 17296600]
5. Ubap2l (Ubiquitin-associated protein 2-like) activates [this gene product] [SIGNOR; PMID 25185265]
6. E2f1 (Transcription factor E2F1) induces transcription of [this gene product] [HOCOMOCO, TRRUST, DoRothEA confidence C; PMID 17873902]
7. E2f4 (Transcription factor E2F4) regulates transcription of [this gene product] [HOCOMOCO, HTRIdb, JASPAR, PAZAR, DoRothEA confidence C; PMID 17531812]
8. Binding partners, no direction known: Abcb1a [HPRD, Lit-BM-17, SPIKE; PMID 17088979, 17145710]; Cbx2 [DIP, HINT, InnateDB, Lit-BM-17; PMID 18927235, 26496610, 31093962, 24457600, 21282530, 27705803]; Cbx4 [DIP, HINT, HPRD, InnateDB, IntAct, Lit-BM-17, SPIKE; PMID 18927235, 15563468, 26496610, 16169070, 24457600, 21282530, 27705803]; Cbx6 [DIP, HINT, InnateDB, IntAct, Lit-BM-17; PMID 18927235, 21282530, 33961781, 24457600, 27705803]; Cbx7 [BioGRID, DIP, HINT, InnateDB, IntAct, Lit-BM-17; PMID 19791798, 18927235, 20696397, 23523425, 21282530, 33961781, 24457600, 19636380, 26186194, 27705803]; Cbx8 [DIP, HINT, InnateDB, IntAct, Lit-BM-17, SPIKE; PMID 18927235, 19636380, 21282530, 26496610, 24457600, 17332741, 22325352, 27705803]; Csnk2a1 [HINT, InnateDB, IntAct; PMID 21282530, 25519132, 32707033, 33961781, 35271311, 24457600]; Csnk2b [HINT, InnateDB, IntAct; PMID 21282530, 33961781, 35271311, 24457600]; Eed [HINT, InnateDB; PMID 23238014, 24457600]; L3mbtl2 [HINT, InnateDB; PMID 21596310, 33961781, 24457600]; PcgF3 [HINT, HuRI, InnateDB, IntAct, Lit-BM-17; PMID 26151332, 24457600, 22493164, 22325352, 27705803]; Pcgf1 [HINT, HuRI, InnateDB, IntAct, Lit-BM-17; PMID 16943429, 18460542, 26151332, 26496610, 27505670, 33961781, 24457600, 22493164, 32296183, 22325352, 26687479, 27705803]; Pcgf2 [BioGRID, HINT, HPRD, HuRI, InnateDB, IntAct, Lit-BM-17; PMID 22844243, 12183370, 17936708, 19636380, 26151332, 31093962, 33961781, 24457600, 22493164, 32296183, 20601937, 22325352, 27705803]; Pcgf5 [HINT, InnateDB, IntAct, Lit-BM-17; PMID 25519132, 26151332, 33961781, 24457600, 22493164, 26186194, 27705803]; Pcgf6 [HINT, HPRD, InnateDB, IntAct, Lit-BM-17; PMID 12167161, 21596310, 26151332, 26496610, 33961781, 12183370, 24457600, 22493164, 22325352, 27705803]; Phb2 [InnateDB, Lit-BM-17; PMID 24457600, 18629613]; Phc1 [HINT, HPRD; PMID 18650381, 26496610, 33961781, 12183370]; Ring1 [HINT, HPRD, InnateDB, IntAct; PMID 15386022, 16359901, 16943429, 21596310, 26496610, 35271311, 12183370, 24457600]; [this gene product] [BioGRID, HINT, Lit-BM-17; PMID 18616292, 22910419, 18650381, 20351251, 20696397, 28073915]; Rybp [DIP, HINT, HPRD, HuRI, InnateDB, IntAct; PMID 20696397, 16943429, 26496610, 33961781, 34316702, 10369680, 17070805, 24457600, 32296183]; Tfcp2 [HPRD, Lit-BM-17, SPIKE; PMID 11865070, 18629613, 16713569]; Ube2d1 [HINT, HuRI, IntAct, Lit-BM-17; PMID 11513855, 19549727, 32296183]; Ube2d2 [HINT, HuRI, IntAct, Lit-BM-17; PMID 11513855, 22902369, 29643511, 19549727, 32296183]; Ube2d3 [HINT, HuRI, IntAct, Lit-BM-17; PMID 16714294, 16943429, 18460542, 21676867, 21772249, 24457600, 24614341, 24980959, 25355358, 25519132, 26151332, 31093962, 34321665, 19549727, 32296183]; Ube2e2 [HuRI, IntAct; PMID 19549727, 32296183]; Ube2e3 [HuRI, IntAct; PMID 19549727, 32296183]; Ube2k [HINT, Lit-BM-17; PMID 11513855]; Usp7 [HINT, InnateDB, IntAct; PMID 20601937, 20800574, 26496610, 24457600]; Yaf2 [DIP, HINT, HuRI, InnateDB; PMID 20696397, 26496610, 33961781, 24457600]

Target: Rnf2
Identifier: Q9CQJ4
Protein name: E3 ubiquitin-protein ligase RING2